Organism: Puccinia coronata f. sp. avenae. Proteins placed by automatic annotation (unreviewed entries).

Sub-pathway: acetoacetyl-CoA from succinyl-CoA
Step 1 of 1: 3-oxoacid CoA-transferase (EC 2.8.3.5). Genes: PCANC_23062 (A0A2N5SDE8), PCANC_21983 (A0A2N5U2K6)
  a 3-oxo acid + succinyl-CoA = a 3-oxoacyl-CoA + succinate [RHEA:24564]

Pathway: succinyl-CoA degradation (ketone metabolism) in Puccinia coronata f. sp. avenae.
